Organism: Lentibacillus salicampi. Proteins placed by automatic annotation (unreviewed entries).

Sub-pathway: phosphatidylglycerol from CDP-diacylglycerol
Step 1 of 2: CDP-diacylglycerol--glycerol-3-phosphate 1-phosphatidyltransferase (EC 2.7.8.5). Genes: pgsA (E4U82_02085, A0A4Y9AH38)
  a CDP-1,2-diacyl-sn-glycerol + sn-glycerol 3-phosphate = a 1,2-diacyl-sn-glycero-3-phospho-(1'-sn-glycero-3'-phosphate) + CMP + H(+) [RHEA:12593]

Pathway: phosphatidylglycerol biosynthesis (phospholipid metabolism) in Lentibacillus salicampi.
